Amino sugar and nucleotide sugar metabolism in Bradyrhizobium sp. S23321
Subsystem of Path2Models BMID000000141556, a genome-scale metabolic model of Bradyrhizobium sp. S23321. It holds 28 reactions and 31 genes.
The model assigns no subsystems; reactions are grouped by the KEGG pathway of their KEGG reaction, so a group may be only a fragment of its pathway. Arrows are two-way because the pipeline did not curate directions.

reaction | equation | compartment | EC | gene rule | PMID
D-mannose 6-phosphate 1,6-phosphomutase | alpha-D-mannose 1-phosphate(2-) <=> D-mannopyranose 6-phosphate(2-) | intracellular | 5.4.2.8 | S23_66610 | -
Protein-N(pai)-phosphohistidine:sugar N(pai)-phosphotransferase | 2 H(+) + D-mannopyranose 6-phosphate(2-) + Protein histidine <=> D-mannopyranose + Protein N(pi)-phospho-L-histidine | intracellular | 2.7.1.69 | S23_07580 | -
ATP:D-mannose 6-phosphotransferase | H(+) + D-mannopyranose 6-phosphate(2-) + ADP <=> D-mannopyranose + ATP | intracellular | 2.7.1.1, 2.7.1.7 | S23_07580 | -
D-mannose-6-phosphate aldose-ketose-isomerase | beta-D-fructofuranose 6-phosphate(2-) <=> D-mannopyranose 6-phosphate(2-) | intracellular | 5.3.1.8 | S23_22760 | -
GDP-L-fucose:NADP+ 4-oxidoreductase (3,5-epimerizing) | H(+) + GDP-4-dehydro-6-deoxy-alpha-D-mannose(2-) + NADPH <=> GDP-beta-L-fucose(2-) + NADP(+) | intracellular | 1.1.1.271 | S23_22740 or S23_28420 | -
UDP-N-acetylmuramate:NADP+ oxidoreductase | H(+) + UDP-N-acetyl-3-O-(1-carboxylatovinyl)-alpha-D-glucosamine + NADPH <=> NADP(+) + UDP-N-acetyl-alpha-D-muramate | intracellular | 1.1.1.158 | S23_17210 | -
UDP-N-acetylmuramate:NADP+ oxidoreductase | H(+) + NADH(2-) + UDP-N-acetyl-3-O-(1-carboxylatovinyl)-alpha-D-glucosamine <=> UDP-N-acetyl-alpha-D-muramate + NAD(+) | intracellular | 1.1.1.158 | S23_17210 | -
UDP-glucose:NAD+ 6-oxidoreductase | H2O + UDP-D-glucose(2-) + 2 NAD(+) <=> 3 H(+) + 2 NADH(2-) + UDP-alpha-D-glucuronate(3-) | intracellular | 1.1.1.22 | S23_56400 or S23_66640 | -
GDP-D-mannose:NAD+ 6-oxidoreductase | H2O + 2 NAD(+) + GDP-alpha-D-mannose <=> 3 H(+) + 2 NADH(2-) + GDP-D-mannuronate | intracellular | 1.1.1.132 | S23_62720 | -
UDP-glucuronate 4-epimerase | UDP-alpha-D-galacturonate <=> UDP-alpha-D-glucuronate(3-) | intracellular | 5.1.3.6 | S23_23350 or S23_56420 | -
GDP-mannose 4,6-hydro-lyase (GDP-4-dehydro-6-deoxy-D-mannose-forming) | H2O + GDP-4-dehydro-6-deoxy-alpha-D-mannose(2-) <=> GDP-alpha-D-mannose | intracellular | 4.2.1.47 | S23_22730 or S23_28410 | -
UDP-glucose 4-epimerase | UDP-D-glucose(2-) <=> UDP-alpha-D-galactose | intracellular | 5.1.3.2 | S23_23120 or S23_47000 or S23_62020 | -
Phosphoenolpyruvate:UDP-N-acetyl-D-glucosamine 1-carboxyvinyl-transferase | UDP-N-acetyl-alpha-D-glucosamine(2-) + phosphoenolpyruvate <=> UDP-N-acetyl-3-O-(1-carboxylatovinyl)-alpha-D-glucosamine + phosphate | intracellular | 2.5.1.7 | S23_00080 | -
chitobiose N-acetylglucosaminohydrolase | N,N'-diacetylchitobiose + H2O <=> 2 N-acetyl-D-glucosamine | intracellular | 3.2.1.52 | S23_34110 or S23_62320 | -
CDPglucose 4,6-hydro-lyase | CDP-4-dehydro-6-deoxy-D-glucose(2-) + H2O <=> CDP-D-glucose(2-) | intracellular | 4.2.1.45 | S23_22470 | -
CTP:alpha-D-glucose-1-phosphate cytidylyltransferase | H(+) + diphosphate(3-) + CDP-D-glucose(2-) <=> H(+) + CTP(3-) + alpha-D-glucose 1-phosphate(2-) | intracellular | 2.7.7.33 | S23_22460 | -
alpha-D-Glucose 1-phosphate 1,6-phosphomutase | alpha-D-glucose 6-phosphate(2-) <=> alpha-D-glucose 1-phosphate(2-) | intracellular | 5.4.2.10, 5.4.2.2, 5.4.2.5, 5.4.2.6, 5.4.2.8 | S23_56190 or S23_66610 | -
UTP:alpha-D-glucose-1-phosphate uridylyltransferase | H(+) + diphosphate(3-) + UDP-D-glucose(2-) <=> H(+) + UTP (3-) + alpha-D-glucose 1-phosphate(2-) | intracellular | 2.7.7.9 | S23_10690 | -
ATP:alpha-D-glucose-1-phosphate adenylyltransferase | H(+) + ATP + alpha-D-glucose 1-phosphate(2-) <=> diphosphate(3-) + ADP-D-glucose | intracellular | 2.7.7.27 | S23_18760 | -
UTP:N-acetyl-alpha-D-glucosamine-1-phosphate uridylyltransferase | H(+) + diphosphate(3-) + UDP-N-acetyl-alpha-D-glucosamine(2-) <=> H(+) + UTP (3-) + N-acetyl-alpha-D-glucosamine 1-phosphate(2-) | intracellular | 2.7.7.23 | S23_35060 | -
Acetyl-CoA:D-glucosamine-1-phosphate N-acetyltransferase | H(+) + CoA + N-acetyl-alpha-D-glucosamine 1-phosphate(2-) <=> acetyl-CoA(4-) + alpha-D-glucosamine 1-phosphate(1-) | intracellular | 2.3.1.157 | S23_35060 | -
D-Glucosamine 1-phosphate 1,6-phosphomutase | alpha-D-glucosamine 1-phosphate(1-) <=> 2-ammonio-2-deoxy-D-glucopyranose 6-phosphate(1-) | intracellular | 5.4.2.10, 5.4.2.2 | S23_60190 | -
L-glutamine:D-fructose-6-phosphate isomerase (deaminating) | L-glutamine zwitterion + beta-D-fructofuranose 6-phosphate(2-) <=> 2-ammonio-2-deoxy-D-glucopyranose 6-phosphate(1-) + L-glutamate | intracellular | 2.6.1.16 | S23_35090 or S23_37860 | -
D-glucosamine-6-phosphate aminohydrolase (ketol isomerizing) | H2O + 2-ammonio-2-deoxy-D-glucopyranose 6-phosphate(1-) <=> NH4(+) + beta-D-fructofuranose 6-phosphate(2-) | intracellular | 3.5.99.6 | S23_37860 or S23_35090 | -
alpha-D-Glucose 6-phosphate ketol-isomerase | beta-D-fructofuranose 6-phosphate(2-) <=> alpha-D-glucose 6-phosphate(2-) | intracellular | 5.3.1.9 | S23_15550 | -
ATP:alpha-D-glucose 6-phosphotransferase | H(+) + alpha-D-glucose 6-phosphate(2-) + ADP <=> ATP + alpha-D-glucose | intracellular | 2.7.1.1, 2.7.1.2 | S23_35620 | -
Polyphosphate:D-glucose 6-phosphotransferase | an oligophosphate + alpha-D-glucose <=> an oligophosphate + alpha-D-glucose 6-phosphate(2-) | intracellular | 2.7.1.63 | S23_35620 | -
ATP:D-fructose 6-phosphotransferase | H(+) + ADP + beta-D-fructofuranose 6-phosphate(2-) <=> beta-D-fructofuranose + ATP | intracellular | 2.7.1.1, 2.7.1.4 | S23_47710 | -

Genes: S23_15550, S23_56190, S23_66610, S23_35620, S23_10690, S23_56400, S23_66640, S23_07580, S23_47710, S23_22760, S23_22740, S23_28420, S23_22730, S23_28410, S23_62720, S23_23120, S23_47000, S23_62020, S23_35090, S23_37860, S23_22460, S23_23350, S23_56420, S23_18760, S23_35060, S23_60190, S23_00080, S23_17210, S23_34110, S23_62320, S23_22470